L-isoleucine biosynthesis in Desulfacinum hydrothermale DSM 13146

Class: Amino-acid biosynthesis. Proteins placed by automatic annotation (unreviewed entries).

Sub-pathway: 2-oxobutanoate from pyruvate
Step 1 of 3: (R)-citramalate synthase (EC 2.3.3.21). Genes: SAMN02746041_00395 (A0A1W1X309)
  pyruvate + acetyl-CoA + H2O = (3R)-citramalate + CoA + H(+) [RHEA:19045]

Sub-pathway: L-isoleucine from 2-oxobutanoate
Step 1 of 4: acetolactate synthase (EC 2.2.1.6). Genes: SAMN02746041_01924 (A0A1W1XJA6), SAMN02746041_01923 (A0A1W1XJB4)
  2 pyruvate + H(+) = (2S)-2-acetolactate + CO2 [RHEA:25249]
Step 2 of 4: ketol-acid reductoisomerase (NADP(+)) (EC 1.1.1.86); ketol-acid reductoisomerase [NAD(P)(+)] (EC 1.1.1.383). Genes: ilvC (SAMN02746041_01925, A0A1W1XJY0)
  (2R)-2,3-dihydroxy-3-methylbutanoate + NADP(+) = (2S)-2-acetolactate + NADPH + H(+) [RHEA:22068]
  (2R,3R)-2,3-dihydroxy-3-methylpentanoate + NADP(+) = (S)-2-ethyl-2-hydroxy-3-oxobutanoate + NADPH + H(+) [RHEA:13493]
Step 3 of 4: dihydroxy-acid dehydratase (EC 4.2.1.9). Genes: ilvD (SAMN02746041_00206, A0A1W1WZA8)
  (2R)-2,3-dihydroxy-3-methylbutanoate = 3-methyl-2-oxobutanoate + H2O [RHEA:24809]
  (2R,3R)-2,3-dihydroxy-3-methylpentanoate = (S)-3-methyl-2-oxopentanoate + H2O [RHEA:27694]
Step 4 of 4: branched-chain-amino-acid transaminase (EC 2.6.1.42). Genes: SAMN02746041_01033 (A0A1W1XA78)
  L-valine + 2-oxoglutarate = 3-methyl-2-oxobutanoate + L-glutamate [RHEA:24813]
  L-leucine + 2-oxoglutarate = 4-methyl-2-oxopentanoate + L-glutamate [RHEA:18321]
  L-isoleucine + 2-oxoglutarate = (S)-3-methyl-2-oxopentanoate + L-glutamate [RHEA:24801]
